OR8B4
Organism: Homo sapiens
Evidence: text mining, prediction, high-throughput screens or automatic expansion of pathway diagrams; not curated as such by hand
Identifier: Q96RC9
Protein name: Olfactory receptor 8B4

Text-mined or predicted regulation:
Transcription factors without a cited paper, each regulates transcription of OR8B4: CTCF [PAZAR, DoRothEA confidence D]

Intercellular roles and location: cell surface, extracellular, plasma membrane, plasma membrane transmembrane, receptor, transmembrane